Nucleotide metabolism > pyrimidines > salvage pathway > uracil phosphoribosyltransferase (UPP)
Coffea canephora, MapMan bin assignment (PLAZA 5.0)

Identifier: 6.2.2.2
Parent bin: Nucleotide metabolism > pyrimidines > salvage pathway

Genes assigned to this bin (1):
- Cc06_g02200
